Organism: Oceanibaculum indicum P24. Proteins placed by automatic annotation (unreviewed entries).

Sub-pathway: glutaryl-CoA from L-lysine
Step 6 of 6: dihydrolipoyllysine-residue succinyltransferase (EC 2.3.1.61). Genes: P24_02206 (K2J5K3)
  N(6)-[(R)-dihydrolipoyl]-L-lysyl-[protein] + succinyl-CoA = N(6)-[(R)-S(8)-succinyldihydrolipoyl]-L-lysyl-[protein] + CoA [RHEA:15213]

Pathway: L-lysine degradation via saccharopine pathway (amino-acid degradation) in Oceanibaculum indicum P24.
